AGORA2 Ureibacillus thermosphaericus str Thermo BF: Lysine metabolism
Organism: Ureibacillus thermosphaericus str Thermo BF
9 reactions and 13 genes.

1. 3-aminobutyryl-CoA ammonia-lyase, EC 4.3.1.14
   L-3-Aminobutyryl-CoA + proton -> crotonoyl-CoA(4-) + Ammonium  (cytosol)
   Genes: g.24961.CDS.284

2. 4-hydroxy-tetrahydrodipicolinate synthase
   L-Aspartate 4-semialdehyde + Pyruvate <-> 4-hydroxy-tetrahydrodipicolinate + Water + proton  (cytosol)
   Genes: 1160707.3.1163.peg or 1160707.3.454.peg or 1160707.3.70.peg

3. 4-hydroxy-tetrahydrodipicolinate reductase
   4-hydroxy-tetrahydrodipicolinate + proton + Nicotinamide adenine dinucleotide - reduced <-> Water + Nicotinamide adenine dinucleotide + 2,3,4,5-Tetrahydrodipicolinate  (cytosol)
   Genes: 1160707.3.229.peg

4. Lysine biosynthesis AAA pathway 2/AcetylCoA to Lysine
   N2-Acetyl-L-aminoadipyl-delta-phosphate + Nicotinamide adenine dinucleotide phosphate - reduced -> N2-Acetyl-L-aminoadipate semialdehyde + Nicotinamide adenine dinucleotide phosphate + hydrogenphosphate  (cytosol)
   Genes: g.24961.CDS.911

5. Acetyl-L,L-diaminopimelate aminotransferase, EC 2.6.1.-
   2-Oxoglutarate + N6-Acetyl-LL-2,6-diaminoheptanedioate <-> N Acetyl L 2 amino 6 oxopimelate + L-glutamate  (cytosol)
   Genes: 1160707.3.1241.peg

6. N-acetyl-L,L-diaminopimelate deacetylase, EC 3.5.1.47
   Water + N6-Acetyl-LL-2,6-diaminoheptanedioate <-> LL-2,6-Diaminoheptanedioate + Acetate  (cytosol)
   Genes: 1160707.3.2564_17.peg

7. diaminopimelate epimerase, EC 5.1.1.7
   LL-2,6-Diaminoheptanedioate <-> meso-2,6-Diaminoheptanedioate  (cytosol)
   Genes: 1160707.3.1289.peg

8. diaminopimelate decarboxylase, EC 4.1.1.20
   meso-2,6-Diaminoheptanedioate + proton -> Carbon dioxide + L-lysine  (cytosol)
   Genes: 1160707.3.2639_22.peg or 1160707.3.838_21.peg

9. lysine decarboxylase, EC 4.1.1.18
   proton + L-lysine -> 1,5-Diaminopentane + Carbon dioxide  (cytosol)
   Genes: g.24961.CDS.2166 or g.24961.CDS.748